L-tryptophan biosynthesis in Pontixanthobacter gangjinensis

Class: Amino-acid biosynthesis. Proteins placed by automatic annotation (unreviewed entries).

Sub-pathway: L-tryptophan from chorismate
Step 2 of 5: anthranilate phosphoribosyltransferase (EC 2.4.2.18). Genes: trpD (GRI36_08515, A0A6I4SPC0)
  N-(5-phospho-beta-D-ribosyl)anthranilate + diphosphate = 5-phospho-alpha-D-ribose 1-diphosphate + anthranilate [RHEA:11768]
Step 3 of 5: phosphoribosylanthranilate isomerase (EC 5.3.1.24). Genes: trpF (GRI36_07575, A0A6I4SNM8)
  N-(5-phospho-beta-D-ribosyl)anthranilate = 1-(2-carboxyphenylamino)-1-deoxy-D-ribulose 5-phosphate [RHEA:21540]
Step 4 of 5: indole-3-glycerol-phosphate synthase (EC 4.1.1.48). Genes: trpC (GRI36_08510, A0A6I4SMC8)
  1-(2-carboxyphenylamino)-1-deoxy-D-ribulose 5-phosphate + H(+) = (1S,2R)-1-C-(indol-3-yl)glycerol 3-phosphate + CO2 + H2O [RHEA:23476]
Step 5 of 5: tryptophan synthase (EC 4.2.1.20). Genes: trpB (GRI36_07565, A0A6I4SMS2), trpA (GRI36_07560, A0A6I4SPH2)
  (1S,2R)-1-C-(indol-3-yl)glycerol 3-phosphate + L-serine = D-glyceraldehyde 3-phosphate + L-tryptophan + H2O [RHEA:10532]
